Acetyl-CoA biosynthesis in Bacillus methanolicus PB1

Class: Metabolic intermediate biosynthesis. Proteins placed by automatic annotation (unreviewed entries).

Sub-pathway: acetyl-CoA from acetate
Step 1 of 2: acetate kinase (EC 2.7.2.1). Genes: ackA (PB1_16959, I3DYE6)
  acetate + ATP = acetyl phosphate + ADP [RHEA:11352]
